Organism: Oryza sativa ssp. indica
Source: MapMan bin assignment (PLAZA 5.0)

Genes assigned to this bin (1):
- OsR498G0714934900.01

MapMan bin: Chromatin organisation > post-translational histone modification > histone arginine methylation > histone methylase (PRMT4)
Identifier: 12.3.4.2
Parent bin: Chromatin organisation > post-translational histone modification > histone arginine methylation
